Cysteine and methionine metabolism - Torulaspora delbrueckii
KEGG pathway tdl00270
Organism: Torulaspora delbrueckii (Eukaryotes > Fungi > Ascomycetes > Saccharomycetes)
Derived from the reference map by orthology, which does not show that the pathway is active here.
Class: Metabolism > Amino acid metabolism

Cysteine and methionine are sulfur-containing amino acids. Cysteine is synthesized from serine through different pathways in different organism groups. In bacteria and plants, cysteine is converted from serine (via acetylserine) by transfer of hydrogen sulfide. In animals, methionine-derived homocysteine is used as sulfur source and its condensation product with serine (cystathionine) is converted to cysteine. Cysteine is metabolized to pyruvate in multiple routes. Methionine is an essential amino acid, which animals cannot synthesize. In bacteria and plants, methionine is synthesized from aspartate. S-Adenosylmethionine (SAM), synthesized from methionine and ATP, is a methyl group donor in many important transfer reactions including DNA methylation for regulation of gene expression. SAM may also be used to regenerate methionine in the methionine salvage pathway.

Methionine salvage pathway (module M00034, complete in this genome):
Step 1: L-Methionine => S-Adenosyl-L-methionine. Orthophosphate + Diphosphate + S-Adenosyl-L-methionine <=> ATP + L-Methionine + H2O (R00177, EC 2.5.1.6). Catalysed by S-adenosylmethionine synthetase: TDEL0C06440 (TDEL_0C06440).
Step 2: S-Adenosyl-L-methionine => S-Adenosylmethioninamine. S-Adenosyl-L-methionine + H+ <=> S-Adenosylmethioninamine + CO2 (R00178, EC 4.1.1.50). Catalysed by S-adenosylmethionine decarboxylase: TDEL0B00970 (TDEL_0B00970).
Step 3: S-Adenosylmethioninamine => 5'-Methylthioadenosine. S-Adenosylmethioninamine + Putrescine <=> 5'-Methylthioadenosine + Spermidine (R01920, EC 2.5.1.16). Catalysed by spermidine synthase: TDEL0C05050 (TDEL_0C05050).
Step 4: 5'-Methylthioadenosine => 5-Methylthio-D-ribose. Reaction R01401. No gene is listed for this step.
Step 5: 5-Methylthio-D-ribose => S-Methyl-5-thio-D-ribose 1-phosphate. Reaction R04143. No gene is listed for this step.
Alternative to steps 4-5: 5'-Methylthioadenosine => S-Methyl-5-thio-D-ribose 1-phosphate. 5'-Methylthioadenosine + Orthophosphate <=> Adenine + S-Methyl-5-thio-D-ribose 1-phosphate (R01402, EC 2.4.2.28). Catalysed by 5'-methylthioadenosine phosphorylase: TDEL0E04250 (TDEL_0E04250).
Step 6: S-Methyl-5-thio-D-ribose 1-phosphate <=> S-Methyl-5-thio-D-ribulose 1-phosphate (R04420, EC 5.3.1.23). Catalysed by methylthioribose-1-phosphate isomerase: TDEL0F03340 (TDEL_0F03340).
Step 7: S-Methyl-5-thio-D-ribulose 1-phosphate => 2,3-Diketo-5-methylthiopentyl-1-phosphate. S-Methyl-5-thio-D-ribulose 1-phosphate <=> 2,3-Diketo-5-methylthiopentyl-1-phosphate + H2O (R07392, EC 4.2.1.109). Catalysed by methylthioribulose-1-phosphate dehydratase: TDEL0E05000 (TDEL_0E05000).
Step 8: 2,3-Diketo-5-methylthiopentyl-1-phosphate => 2-Hydroxy-3-keto-5-methylthiopentenyl-1-phosphate. Reaction R07393. No gene is listed for this step.
Step 9: 2-Hydroxy-3-keto-5-methylthiopentenyl-1-phosphate => 1,2-Dihydroxy-5-(methylthio)pent-1-en-3-one. Reaction R07394. No gene is listed for this step.
Alternative to steps 8-9: 2,3-Diketo-5-methylthiopentyl-1-phosphate => 1,2-Dihydroxy-5-(methylthio)pent-1-en-3-one. 2,3-Diketo-5-methylthiopentyl-1-phosphate + H2O <=> 1,2-Dihydroxy-5-(methylthio)pent-1-en-3-one + Orthophosphate (R07395, EC 3.1.3.77). Catalysed by enolase-phosphatase E1: TDEL0C02580 (TDEL_0C02580).
Step 10: 1,2-Dihydroxy-5-(methylthio)pent-1-en-3-one => 4-Methylthio-2-oxobutanoic acid. 1,2-Dihydroxy-5-(methylthio)pent-1-en-3-one + Oxygen <=> 4-Methylthio-2-oxobutanoic acid + Formate (R07364, EC 1.13.11.54). Catalysed by 1,2-dihydroxy-3-keto-5-methylthiopentene dioxygenase: TDEL0H03380 (TDEL_0H03380).
Step 11: 4-Methylthio-2-oxobutanoic acid => L-Methionine. Reaction R07396 or R12507. No gene is listed for this step.

Methionine biosynthesis, aspartate => homoserine => methionine (module M00017, complete in this genome):
Step 1: L-Aspartate => 4-Phospho-L-aspartate. ATP + L-Aspartate <=> ADP + 4-Phospho-L-aspartate (R00480, EC 2.7.2.4). Catalysed by aspartate kinase: TDEL0H02190 (TDEL_0H02190).
Step 2: 4-Phospho-L-aspartate => L-Aspartate 4-semialdehyde. L-Aspartate 4-semialdehyde + Orthophosphate + NADP+ <=> 4-Phospho-L-aspartate + NADPH + H+ (R02291, EC 1.2.1.11). Catalysed by aspartate-semialdehyde dehydrogenase: TDEL0F04620 (TDEL_0F04620).
Step 3: L-Aspartate 4-semialdehyde <=> L-Homoserine. L-Homoserine + NAD+ <=> L-Aspartate 4-semialdehyde + NADH + H+ (R01773, EC 1.1.1.3). Catalysed by homoserine dehydrogenase: TDEL0D00430 (TDEL_0D00430). Alternatively: L-Homoserine + NADP+ <=> L-Aspartate 4-semialdehyde + NADPH + H+ (R01775, EC 1.1.1.3). Catalysed by homoserine dehydrogenase: TDEL0D00430.
Step 4: L-Homoserine <=> O-Succinyl-L-homoserine. Succinyl-CoA + L-Homoserine <=> CoA + O-Succinyl-L-homoserine (R01777, EC 2.3.1.46). Catalysed by homoserine O-acetyltransferase/O-succinyltransferase: TDEL0C06340 (TDEL_0C06340).
Step 5: O-Succinyl-L-homoserine => L-Cystathionine. O-Succinyl-L-homoserine + L-Cysteine <=> L-Cystathionine + Succinate (R03260, EC 2.5.1.48). Catalysed by cystathionine gamma-synthase: TDEL0D00610 (TDEL_0D00610), TDEL0E05710 (TDEL_0E05710).
Step 6: From the product of step 3: L-Homoserine => O-Phospho-L-homoserine. ATP + L-Homoserine <=> ADP + O-Phospho-L-homoserine (R01771, EC 2.7.1.39). Catalysed by homoserine kinase: TDEL0E03570 (TDEL_0E03570).
Step 7: O-Phospho-L-homoserine => L-Cystathionine. Reaction R13363. No gene is listed for this step.
Step 8: L-Cystathionine => L-Homocysteine. L-Cystathionine + H2O <=> L-Homocysteine + Ammonia + Pyruvate (R01286, EC 4.4.1.13). Catalysed by cysteine-S-conjugate beta-lyase: TDEL0B04660 (TDEL_0B04660), TDEL0D06630 (TDEL_0D06630).
Step 9: L-Homocysteine => L-Methionine. 5-Methyltetrahydropteroyltri-L-glutamate + L-Homocysteine <=> Tetrahydropteroyltri-L-glutamate + L-Methionine (R04405, EC 2.1.1.14). Catalysed by 5-methyltetrahydropteroyltriglutamate--homocysteine methyltransferase: TDEL0C01690 (TDEL_0C01690).

Cysteine biosynthesis, homocysteine + serine => cysteine (module M00338, complete in this genome):
Step 1: L-Serine + L-Homocysteine => L-Cystathionine. L-Serine + L-Homocysteine <=> L-Cystathionine + H2O (R01290, EC 4.2.1.22). Catalysed by cystathionine beta-synthase: TDEL0F02810 (TDEL_0F02810).
Step 2: L-Cystathionine <=> L-Cysteine. L-Cystathionine + H2O <=> L-Cysteine + Ammonia + 2-Oxobutanoate (R01001, EC 4.4.1.1). Catalysed by cystathionine gamma-lyase: TDEL0H03530 (TDEL_0H03530).

Further reactions:
S-Adenosyl-L-homocysteine => L-Homocysteine. S-Adenosyl-L-homocysteine + H2O <=> Adenosine + L-Homocysteine (R00192, EC 3.13.2.1). Catalysed by adenosylhomocysteinase: TDEL0D06130 (TDEL_0D06130).
O-Acetyl-L-serine + Hydrogen sulfide => L-Cysteine. O-Acetyl-L-serine + Hydrogen sulfide <=> L-Cysteine + Acetate (R00897, EC 2.5.1.47). Catalysed by cysteine synthase: TDEL0D03030 (TDEL_0D03030), TDEL0D01810 (TDEL_0D01810); O-acetylhomoserine/O-acetylserine sulfhydrylase: TDEL0E05620 (TDEL_0E05620).
S-Adenosylmethioninamine => 5'-Methylthioadenosine. S-Adenosylmethioninamine + Spermidine <=> 5'-Methylthioadenosine + Spermine (R02869, EC 2.5.1.22). Catalysed by spermine synthase: TDEL0F04780 (TDEL_0F04780).
1,2-Dihydroxy-5-(methylthio)pent-1-en-3-one => 3-(Methylthio)propanoate. 1,2-Dihydroxy-5-(methylthio)pent-1-en-3-one + Oxygen <=> 3-(Methylthio)propanoate + Formate + CO (R07363, EC 1.13.11.53). Catalysed by 1,2-dihydroxy-3-keto-5-methylthiopentene dioxygenase: TDEL0H03380.
L-Homocysteine => L-Methionine. S-Methyl-L-methionine + L-Homocysteine <=> 2 L-Methionine (R11063, EC 2.1.1.10). Catalysed by homocysteine S-methyltransferase: TDEL0E05690 (TDEL_0E05690), TDEL0E00240 (TDEL_0E00240).
L-Homoserine => O-Acetyl-L-homoserine. Acetyl-CoA + L-Homoserine <=> CoA + O-Acetyl-L-homoserine (R01776, EC 2.3.1.31). Catalysed by homoserine O-acetyltransferase/O-succinyltransferase: TDEL0C06340.
O-Acetyl-L-homoserine => L-Homocysteine. O-Acetyl-L-homoserine + Thiosulfate + Thioredoxin + H+ <=> L-Homocysteine + Sulfite + Thioredoxin disulfide + Acetate (R02026). Catalysed by cystathionine gamma-synthase: TDEL0D00610, TDEL0E05710.
O-Acetyl-L-homoserine => L-Cystathionine. O-Acetyl-L-homoserine + L-Cysteine <=> L-Cystathionine + Acetate (R03217, EC 2.5.1.48). Catalysed by cystathionine gamma-synthase: TDEL0D00610, TDEL0E05710.
O-Succinyl-L-homoserine => 2-Oxobutanoate. O-Succinyl-L-homoserine + H2O <=> 2-Oxobutanoate + Succinate + Ammonia (R00999, EC 2.5.1.48). Catalysed by cystathionine gamma-synthase: TDEL0D00610, TDEL0E05710.
2-Oxobutanoate <=> (S)-2-Aminobutanoate. (S)-2-Aminobutanoate + 2-Oxoglutarate <=> 2-Oxobutanoate + L-Glutamate (R10991, EC 2.6.1.42). Catalysed by branched-chain amino acid aminotransferase: TDEL0D00280 (TDEL_0D00280).
(S)-2-Aminobutanoate => gamma-L-Glutamyl-L-2-aminobutyrate. ATP + L-Glutamate + (S)-2-Aminobutanoate <=> ADP + Orthophosphate + gamma-L-Glutamyl-L-2-aminobutyrate (R10993, EC 6.3.2.2). Catalysed by glutamate---cysteine ligase catalytic subunit: TDEL0D01340 (TDEL_0D01340).
gamma-L-Glutamyl-L-2-aminobutyrate => Ophthalmate. ATP + gamma-L-Glutamyl-L-2-aminobutyrate + Glycine <=> ADP + Orthophosphate + Ophthalmate (R10994, EC 6.3.2.3). Catalysed by glutathione synthase: TDEL0H03690 (TDEL_0H03690).
O-Succinyl-L-homoserine => L-Homocysteine. O-Succinyl-L-homoserine + Hydrogen sulfide <=> L-Homocysteine + Succinate (R01288, EC 2.5.1.48). Catalysed by cystathionine gamma-synthase: TDEL0D00610, TDEL0E05710.
L-Cysteine <=> Pyruvate. L-Cysteine + H2O <=> Hydrogen sulfide + Pyruvate + Ammonia (R00782, EC 4.4.1.1, 4.4.1.13). Catalysed by cystathionine gamma-lyase: TDEL0H03530; cysteine-S-conjugate beta-lyase: TDEL0B04660, TDEL0D06630.
3-Sulfino-L-alanine => 3-Sulfinylpyruvate. 3-Sulfino-L-alanine + 2-Oxoglutarate <=> 3-Sulfinylpyruvate + L-Glutamate (R02619, EC 2.6.1.1). Catalysed by aspartate aminotransferase, cytoplasmic: TDEL0A01940 (TDEL_0A01940); aspartate aminotransferase, mitochondrial: TDEL0A02510 (TDEL_0A02510).
Mercaptopyruvate => 3-Mercaptolactate. 3-Mercaptolactate + NAD+ <=> Mercaptopyruvate + NADH + H+ (R03104, EC 1.1.1.27). Catalysed by L-lactate dehydrogenase: TDEL0C07030 (TDEL_0C07030), TDEL0F00140 (TDEL_0F00140), TDEL0H04490 (TDEL_0H04490).
Mercaptopyruvate => Pyruvate. Mercaptopyruvate + Thioredoxin <=> Hydrogen sulfide + Pyruvate + Thioredoxin disulfide (R03105, EC 2.8.1.2). Catalysed by thiosulfate/3-mercaptopyruvate sulfurtransferase: TDEL0A06360 (TDEL_0A06360).
L-Cysteine <=> Mercaptopyruvate. L-Cysteine + 2-Oxoglutarate <=> Mercaptopyruvate + Glutamate (R00896, EC 2.6.1.1). Catalysed by aspartate aminotransferase, cytoplasmic: TDEL0A01940; aspartate aminotransferase, mitochondrial: TDEL0A02510.
L-Cysteate <=> 3-Sulfopyruvate. L-Cysteate + 2-Oxoglutarate <=> 3-Sulfopyruvate + L-Glutamate (R02433, EC 2.6.1.1). Catalysed by aspartate aminotransferase, cytoplasmic: TDEL0A01940; aspartate aminotransferase, mitochondrial: TDEL0A02510.
L-Cystine => Thiocysteine. L-Cystine + H2O <=> Pyruvate + Ammonia + Thiocysteine (R02408, EC 4.4.1.1, 4.4.1.13). Catalysed by cystathionine gamma-lyase: TDEL0H03530; cysteine-S-conjugate beta-lyase: TDEL0B04660, TDEL0D06630.
L-Serine => Dehydroalanine. L-Serine <=> Dehydroalanine + H2O (R00590, EC 4.3.1.17). Catalysed by L-serine/L-threonine ammonia-lyase: TDEL0D06540 (TDEL_0D06540).
O-Phospho-L-serine <=> 3-Phosphonooxypyruvate. O-Phospho-L-serine + 2-Oxoglutarate <=> 3-Phosphonooxypyruvate + L-Glutamate (R04173, EC 2.6.1.52). Catalysed by phosphoserine aminotransferase: TDEL0G03870 (TDEL_0G03870).
3-Phosphonooxypyruvate <=> 3-Phospho-D-glycerate. 3-Phospho-D-glycerate + NAD+ <=> 3-Phosphonooxypyruvate + NADH + H+ (R01513, EC 1.1.1.95). Catalysed by D-3-phosphoglycerate dehydrogenase / 2-oxoglutarate reductase: TDEL0H01710 (TDEL_0H01710).
O-Phospho-L-serine => L-Cysteine. O-Phospho-L-serine + Hydrogen sulfide <=> L-Cysteine + Orthophosphate (R07274, EC 2.5.1.47). Catalysed by cysteine synthase: TDEL0D03030, TDEL0D01810.
L-Methionine S-oxide => L-Methionine. L-Methionine + Thioredoxin disulfide + H2O <=> L-Methionine S-oxide + Thioredoxin (R02025, EC 1.8.4.14). Catalysed by L-methionine (R)-S-oxide reductase: TDEL0B07070 (TDEL_0B07070).
(2R)-3-Sulfolactate <=> 3-Sulfopyruvate. (2R)-3-Sulfolactate + NAD+ <=> 3-Sulfopyruvate + NADH + H+ (R07136, EC 1.1.1.37). Catalysed by malate dehydrogenase: TDEL0G03230 (TDEL_0G03230), TDEL0B07350 (TDEL_0B07350), TDEL0E00560 (TDEL_0E00560).

Other genes on the map:
TDEL0D05790 (TDEL_0D05790): hypothetical protein [K00838; EC 2.6.1.57, 2.6.1.39, 2.6.1.27, 2.6.1.5]

Modules complete in this genome:
Methionine salvage pathway (M00034)
Cysteine biosynthesis, homocysteine + serine => cysteine (M00338)
Methionine biosynthesis, aspartate => homoserine => methionine (M00017)
